Thymidylate biosynthesis in Algibacter luteus HNIBRBA226

Genome GCF_030344935.1 (Bacteroidota); 2 of 7 orthologous groups present.

- Dut, dUTP pyrophosphatase (dUTPase) (COG0756; EC 3.6.1.23): O5O44_RS01830 (WP_289195503.1, 144 aa)
- ThyA, Thymidylate synthase (COG0207; EC 2.1.1.45): O5O44_RS15950 (WP_289195187.1, 274 aa)
Not found in this genome: NrdD (COG1328), Dcd (COG0717), Dut2 (COG4508), ThyX (COG1351), Tmk (COG0125)
